Organism: Bos taurus

Ligands in cell-cell communication lists:
- IFNL3: listed by ConnectomeDB2025; inferred from the human pair; PMID 28329704
- LOC101902055: listed by ConnectomeDB2025; inferred from the human pair; PMID 26134097
- LOC112441453: listed by ConnectomeDB2025; inferred from the human pair; PMID 12469119

Receptor: IFNLR1